Lipoprotein biosynthesis (signal peptide cleavage) in Candidatus Methylomirabilis lanthanidiphila

Class: Protein modification. Proteins placed by automatic annotation (unreviewed entries).

Other members. Genes: lspA (MELA_01787, A0A564ZJQ5)
